# Polyketide sugar unit biosynthesis - Sphingobium chlorophenolicum
KEGG pathway sch00523
Organism: Sphingobium chlorophenolicum (Prokaryotes > Bacteria > Alphaproteobacteria > Sphingobium)
Genes are placed on KEGG's reference pathway by orthology. The organism may not use every step.
Class: Metabolism > Metabolism of terpenoids and polyketides

dTDP-L-Rha biosynthesis, Glc-1P => dTDP-L-Rha (module M00793, complete in this genome):
Step 1: D-Glucose 1-phosphate => dTDP-glucose. dTTP + D-Glucose 1-phosphate <=> Diphosphate + dTDP-glucose (R02328, EC 2.7.7.24). Catalysed by glucose-1-phosphate thymidylyltransferase: Sphch_2689.
Step 2: dTDP-glucose => dTDP-4-oxo-6-deoxy-D-glucose. dTDP-glucose <=> dTDP-4-oxo-6-deoxy-D-glucose + H2O (R06513, EC 4.2.1.46). Catalysed by dTDP-glucose 4,6-dehydratase: Sphch_2692.
Step 3: dTDP-4-oxo-6-deoxy-D-glucose <=> dTDP-4-dehydro-beta-L-rhamnose (R06514, EC 5.1.3.13). Catalysed by dTDP-4-dehydrorhamnose 3,5-epimerase: Sphch_2690.
Step 4: dTDP-4-dehydro-beta-L-rhamnose => dTDP-L-rhamnose. dTDP-L-rhamnose + NADP+ <=> dTDP-4-dehydro-beta-L-rhamnose + NADPH + H+ (R02777, EC 1.1.1.133). Catalysed by dTDP-4-dehydrorhamnose reductase: Sphch_2691.

Modules complete in this genome:
dTDP-L-Rha biosynthesis, Glc-1P => dTDP-L-Rha (M00793)
